A KEGG organism pathway
Organism: Desulfosarcina ovata subsp. sediminis (Prokaryotes > Bacteria > Thermodesulfobacteriota > Desulfosarcina)
The steps and any description are KEGG's general ones. This genome's genes are matched to them by orthology.

## Reaction sequence 1 (genes listed for only part of it)
1) Pyruvate => (R)-2-Methylmalate. Reaction R07399. No gene is listed for this step.
2) (R)-2-Methylmalate <=> 2-Methylmaleate. (R)-2-Methylmalate <=> 2-Methylmaleate + H2O (R03896, EC 4.2.1.35). Catalysed by 3-isopropylmalate/(R)-2-methylmalate dehydratase large subunit: leuC (DSCO28_11090); 3-isopropylmalate/(R)-2-methylmalate dehydratase small subunit: leuD (DSCO28_11100).
3) 2-Methylmaleate <=> D-erythro-3-Methylmalate. 2-Methylmaleate + H2O <=> D-erythro-3-Methylmalate (R03898, EC 4.2.1.35). Catalysed by 3-isopropylmalate/(R)-2-methylmalate dehydratase large subunit: leuC; 3-isopropylmalate/(R)-2-methylmalate dehydratase small subunit: leuD.
4) D-erythro-3-Methylmalate <=> 2-Oxobutanoate. 2-Oxobutanoate + CO2 + NADH + H+ <=> D-erythro-3-Methylmalate + NAD+ (R00994, EC 1.1.1.85). Catalysed by 3-isopropylmalate dehydrogenase: DSCO28_57870, leuB (DSCO28_69390).

## Further reactions
* Pyruvate => (S)-2-Acetolactate. (S)-2-Acetolactate + CO2 <=> 2 Pyruvate (R00226, EC 2.2.1.6). Catalysed by acetolactate synthase I/II/III large subunit: ilvB-2 (DSCO28_06910), DSCO28_26060; acetolactate synthase I/III small subunit: ilvH_1 (DSCO28_06900), ilvH_2 (DSCO28_09430).
* Itaconate <=> Itaconyl-CoA. ATP + Itaconate + CoA <=> ADP + Orthophosphate + Itaconyl-CoA (R02404, EC 6.2.1.5). Catalysed by succinyl-CoA synthetase alpha subunit: sucD (DSCO28_41600); succinyl-CoA synthetase beta subunit: sucC (DSCO28_41590).

This pathway is C5-Branched dibasic acid metabolism - Desulfosarcina ovata subsp. sediminis.
KEGG pathway dov00660
Class: Metabolism > Carbohydrate metabolism
